D-Amino acid metabolism - Sphingomonas aerolata
KEGG pathway saer00470
Organism: Sphingomonas aerolata (Prokaryotes > Bacteria > Alphaproteobacteria > Sphingomonas)
Projected from a reference pathway through KEGG orthologs, so not all of it need apply to this organism.
Class: Metabolism > Metabolism of other amino acids

Reactions
2,5-Dioxopentanoate => 2-Oxoglutarate. 2,5-Dioxopentanoate + NADP+ + H2O <=> 2-Oxoglutarate + NADPH + H+ (R00264, EC 1.2.1.26). Catalysed by 2,5-dioxopentanoate dehydrogenase: NEF64_12285.
D-Arginine => 5-Guanidino-2-oxopentanoate. D-Arginine + Acceptor + H2O <=> 5-Guanidino-2-oxopentanoate + Ammonia + Reduced acceptor (R11018, EC 1.4.99.6). Catalysed by D-arginine dehydrogenase: NEF64_05125.
L-Alanine <=> D-Alanine (R00401, EC 5.1.1.1). Catalysed by alanine racemase: NEF64_15405.
D-Alanine => D-Alanyl-D-alanine. ATP + 2 D-Alanine <=> ADP + Orthophosphate + D-Alanyl-D-alanine (R01150, EC 6.3.2.4). Catalysed by D-alanine-D-alanine ligase: NEF64_14595.
D-Glutamine => D-Glutamate. D-Glutamine + H2O <=> D-Glutamate + Ammonia (R01579, EC 3.5.1.2). Catalysed by glutaminase: glsA (NEF64_18190); phosphoribosylformylglycinamidine synthase subunit PurQ / glutaminase: purQ (NEF64_06780).
D-Glutamate => UDP-N-acetylmuramoyl-L-alanyl-D-glutamate. ATP + UDP-N-acetylmuramoyl-L-alanine + D-Glutamate <=> ADP + Orthophosphate + UDP-N-acetylmuramoyl-L-alanyl-D-glutamate (R02783, EC 6.3.2.9). Catalysed by UDP-N-acetylmuramoylalanine--D-glutamate ligase: murD (NEF64_14620).
L-Glutamate <=> D-Glutamate (R00260, EC 5.1.1.3). Catalysed by glutamate racemase: murI (NEF64_02380).
D-Serine <=> Pyruvate. D-Serine <=> Pyruvate + Ammonia (R00221, EC 4.3.1.18). Catalysed by D-serine dehydratase: NEF64_12855.
meso-2,6-Diaminoheptanedioate => L-Lysine. meso-2,6-Diaminoheptanedioate <=> L-Lysine + CO2 (R00451, EC 4.1.1.20). Catalysed by diaminopimelate decarboxylase: lysA (NEF64_00605), NEF64_13700.
